Nitrate reduction (assimilation) in Xylaria flabelliformis

Class: Nitrogen metabolism. Proteins placed by automatic annotation (unreviewed entries).

Member: nitrite reductase [NAD(P)H] (EC 1.7.1.4); nitrite reductase (NADH) (EC 1.7.1.15). Genes: FHL15_006737 (A0A553HWN4)
  NH4(+) + 3 NAD(+) + 2 H2O = nitrite + 3 NADH + 5 H(+) [RHEA:24628]
  NH4(+) + 3 NADP(+) + 2 H2O = nitrite + 3 NADPH + 5 H(+) [RHEA:24632]
